MapMan bin: Protein biosynthesis > ribosome biogenesis > large ribosomal subunit (LSU) > LSU proteome > component RPL17
Species: Secale cereale
Database: MapMan bin assignment (PLAZA 5.0)
Identifier: 17.1.2.1.17
Parent bin: Protein biosynthesis > ribosome biogenesis > large ribosomal subunit (LSU) > LSU proteome

Genes assigned to this bin (2):
- GWHGASIY020041
- GWHGASIY025727
